One subsystem of phaeogem Undaria pinnatifida, a genome-scale metabolic model of Undaria pinnatifida: 3 reactions and 8 genes.

1. RXN-22366
   ATP [cytosol] + an arsenite-[ArsD arsenite metallochaperone] complex [cytosol] + 4 H2O [cytosol] → ADP [cytosol] + phosphate [cytosol] + arsenous acid [extracellular] + an [ArsD arsenite metallochaperone] [cytosol] + H+ [cytosol]
   Genes: (UNPIN0003CG1120 and UNPIN0003CG1110) or (UNPIN0003CG1110) or (UNPIN0095CG0170)

2. arsenate reductase (glutaredoxin)
   arsenate + glutathione + a reduced glutaredoxin + 2 H+ → arsenous acid + a [glutaredoxin]-glutathione disulfide + H2O  (cytosol)
   Genes: (UNPIN1890CG0010 and UNPIN1211CG0010 and UNPIN1407CG0040) or (UNPIN0827CG0020) or (UNPIN0069CG0240)

3. RXN-21019
   arsenous acid + 3 glutathione → arsenic triglutathione + 3 H2O  (cytosol)

Genes: UNPIN0003CG1120, UNPIN0003CG1110, UNPIN0095CG0170, UNPIN1890CG0010, UNPIN1211CG0010, UNPIN1407CG0040, UNPIN0827CG0020, UNPIN0069CG0240

Subsystem: arsenate detoxification I